Dopamine biosynthesis in Motacilla alba

Class: Catecholamine biosynthesis. Proteins placed by automatic annotation (unreviewed entries).

Other members. Genes: Th_1 (MOTALB_R02189, A0A7K5CBZ0)
